# Peroxisome - Phreatobacter stygius
KEGG pathway pstg04146
Organism: Phreatobacter stygius (Prokaryotes > Bacteria > Alphaproteobacteria > Phreatobacter)
The steps and any description are KEGG's general ones. This genome's genes are matched to them by orthology.
Class: Cellular Processes > Transport and catabolism

Peroxisomes are essential organelles that play a key role in redox signalling and lipid homeostasis. They contribute to many crucial metabolic processes such as fatty acid oxidation, biosynthesis of ether lipids and free radical detoxification. The biogenesis of peroxisomes starts with the early peroxins PEX3, PEX16 and PEX19 and proceeds via several steps. The import of membrane proteins into peroxisomes needs PEX19 for recognition, targeting and insertion via docking at PEX3. Matrix proteins in the cytosol are recognized by peroxisomal targeting signals (PTS) and transported to the docking complex at the peroxisomal membrane. Peroxisomes' deficiencies lead to severe and often fatal inherited peroxisomal disorders (PD). PDs are usually classified in two groups. The first group is disorders of peroxisome biogenesis which include Zellweger syndrome, and the second group is single peroxisomal enzyme deficiencies.

Genes
E8M01_00710: NADP-dependent isocitrate dehydrogenase [K00031; EC 1.1.1.42]
E8M01_00835: FAD-binding oxidoreductase [K00803; EC 2.5.1.26]
E8M01_18130: aminotransferase class V-fold PLP-dependent enzyme [K00830; EC 2.6.1.44, 2.6.1.45, 2.6.1.51]
E8M01_20890: aminotransferase class V-fold PLP-dependent enzyme [K00830; EC 2.6.1.44, 2.6.1.45, 2.6.1.51]
E8M01_13890: MCD, Malonyl-CoA decarboxylase MCD [K01578; EC 4.1.1.9]
E8M01_13995: MCD, Malonyl-CoA decarboxylase MCD [K01578; EC 4.1.1.9]
E8M01_14600: hydroxymethylglutaryl-CoA lyase [K01640; EC 4.1.3.4]
E8M01_33800: hydroxymethylglutaryl-CoA lyase [K01640; EC 4.1.3.4]
E8M01_09755: CoA transferase [K01796; EC 5.1.99.4]
E8M01_14415: CoA transferase [K01796; EC 5.1.99.4]
E8M01_01965: long-chain fatty acid--CoA ligase [K01897; EC 6.2.1.3]
E8M01_03295: long-chain fatty acid--CoA ligase [K01897; EC 6.2.1.3]
E8M01_05805: long-chain-fatty-acid--CoA ligase [K01897; EC 6.2.1.3]
E8M01_05960: long-chain fatty acid--CoA ligase [K01897; EC 6.2.1.3]
E8M01_06710: acyl--CoA ligase [K01897; EC 6.2.1.3]
E8M01_08380: long-chain fatty acid--CoA ligase [K01897; EC 6.2.1.3]
E8M01_09625: long-chain fatty acid--CoA ligase [K01897; EC 6.2.1.3]
E8M01_11475: long-chain fatty acid--CoA ligase [K01897; EC 6.2.1.3]
E8M01_13205: long-chain fatty acid--CoA ligase [K01897; EC 6.2.1.3]
E8M01_17535: long-chain fatty acid--CoA ligase [K01897; EC 6.2.1.3]
E8M01_21635: acyl-CoA synthetase [K01897; EC 6.2.1.3]
E8M01_22725: acyl-CoA synthetase [K01897; EC 6.2.1.3]
E8M01_23475: long-chain fatty acid--CoA ligase [K01897; EC 6.2.1.3]
E8M01_29565: AMP-dependent synthetase [K01897; EC 6.2.1.3]
pimA (E8M01_30675): dicarboxylate--CoA ligase PimA [K01897; EC 6.2.1.3]
nudC (E8M01_14870): NAD(+) diphosphatase [K03426; EC 3.6.1.22]
E8M01_09250: catalase [K03781; EC 1.11.1.6]
E8M01_21120: superoxide dismutase [K04564; EC 1.15.1.1]
E8M01_27765: superoxide dismutase [K04564; EC 1.15.1.1]
E8M01_29990: superoxide dismutase [K04564; EC 1.15.1.1]
E8M01_32045: superoxide dismutase [K04564; EC 1.15.1.1]
